One subsystem of EMBL GEMs Agromyces italicus DSM 16388, a genome-scale metabolic model of Agromyces italicus DSM 16388: 4 reactions and 2 genes.
The model file names no subsystems; reactions are grouped by the subsystem or pathway that their identifiers have in BiGG, VMH, KEGG or MetaCyc, so a group may be only a fragment of its pathway.

- Alpha-D-Galactose 1-phosphate + H+ + UTP <-> Diphosphate + UDPgalactose in the cytosol. Galactose 1 phosphate uridylyltransferase (EC 2.7.7.64), no gene assigned.
- H2O + Raffinose -> D-Galactose + Sucrose in the cytosol. Raffinose galactohydrolase (EC 3.2.1.22), encoded by WP_022888512.1.
- H2O + Tryptophanyl-beta-D-glucuronide -> D-Glucuronate + H+ + L-Tryptophan in the cytosol. Beta-glucuronidase (tryptophanyl), encoded by WP_022889333.1.
- L-Tryptophan + UDP-D-glucuronate <-> UDP + Tryptophanyl-beta-D-glucuronide in the cytosol. Glucuronosyltransferase (tryptophanyl), no gene assigned.

Genes: WP_022889333.1, WP_022888512.1

Subsystem: Galactose metabolism